Organism: Eucalyptus grandis
Source: MapMan bin assignment (PLAZA 5.0)

Pythosulfokine precursor polypeptide (8):
- Eucgr.H02325
- LOC104414034 (phytosulfokines 3)
- LOC104418423 (phytosulfokines 3)
- LOC104419795 (uncharacterized LOC104419795)
- LOC104434015 (putative phytosulfokines 6)
- LOC104438407 (putative phytosulfokines 6)
- LOC104453059 (phytosulfokines 4)
- LOC104453060 (phytosulfokines 4)

Pythosulfokine receptor (6):
LOC104422296, LOC104448471, Eucgr.L00515, LOC104420845, Eucgr.J01781, LOC104422295

MapMan bin: Phytohormone action > signalling peptides > NCRP (non-cysteine-rich-peptide) category > phytosulfokine activity
Identifier: 11.10.1.2
Parent bin: Phytohormone action > signalling peptides > NCRP (non-cysteine-rich-peptide) category
Child terms with annotated genes: Phytohormone action > signalling peptides > NCRP (non-cysteine-rich-peptide) category > phytosulfokine activity > pythosulfokine precursor polypeptide (PSK) (8); Phytohormone action > signalling peptides > NCRP (non-cysteine-rich-peptide) category > phytosulfokine activity > pythosulfokine peptide receptor (PSKR) (6)
